Pathway: Fanconi anemia pathway - Eurytemora carolleeae
KEGG pathway eaf03460
Organism: Eurytemora carolleeae (Eukaryotes > Animals > other Arthropods > Crustaceans)
The steps and any description are KEGG's general ones. This genome's genes are matched to them by orthology.
Class: Genetic Information Processing > Replication and repair

The Fanconi anemia pathway is required for the efficient repair of damaged DNA, especially interstrand cross-links (ICLs). DNA ICL is directly recognized by FANCM and associated proteins, that recruit the FA core complex. The FA core complex monoubiquitinates FANCD2 and FANCI. The monoubiquitinated FANCD2/FANCI becomes an active form and interacts with a series of DNA repair proteins and facilitates downstream repair pathways. Fanconi anemia is caused by mutations in one of at least 13 FA genes and is characterized by congenital growth abnormalities, bone marrow failure and cancer predisposition.

## Interactions and regulation (reference wiring, genes placed by orthology)
- Key: -> activation, -| inhibition, => induced expression, =| repressed expression, --- binding, -+- dissociation, ..> indirect effect, -/- lost interaction, ... state change.
- 111702223 [ATR] phosphorylates Fancm and FANCI
- Fancm --- 111710997 [APITD1]
- the complex of 111694931 [USP1] + 111695906 [WDR48] -| 111715529 [FANCL]
- 111713314 [TELO2] -> 111702223 [ATR]
- 111702223 [ATR] phosphorylates 111695206 [BRCA1]
- The complex of Fancm + 111715529 [FANCL] + 111699874 [UBE2T] + 111710997 [APITD1] ubiquitinates FANCI and Fancd2
- Fancd2 -> 111714446 [FAN1]
- 111714446 [FAN1] -> the complex of Mlh1 + Pms2
- the complex of Blm + 111716376 [RMI1] + Top3beta/Top3alpha/111700441 [TOP3] --- Fancm; RpA-70/111698440 [RFA2]/111712251 [RFA2]
- 111700805 [BRIP1] -> the complex of Mlh1 + Pms2

## Genes
- 111702223: serine/threonine-protein kinase ATR [K06640; EC 2.7.11.1]
- Fancm (111699349): Fanconi anemia group M protein homolog [K10896]
- 111710997: centromere protein S [K11511]
- 111713314: uncharacterized protein LOC111713314 [K11137]
- 111715529: E3 ubiquitin-protein ligase FANCL [K10606; EC 2.3.2.27]
- 111695906: WD repeat-containing protein 48 [K15361]
- 111694931: ubiquitin carboxyl-terminal hydrolase 1 [K11832; EC 3.4.19.12]
- 111699874: ubiquitin-conjugating enzyme E2 T-like [K13960; EC 2.3.2.23]
- FANCI (111697055): Fanconi anemia group I protein [K10895]
- Fancd2 (111698877): Fanconi anemia group D2 protein [K10891]
- 111716969: DNA repair protein RAD51 homolog A [K04482]
- 111717548: DNA repair protein RAD51 homolog A [K04482]
- 111717549: glutamic acid-rich protein [K04482]
- 111695206: breast cancer type 1 susceptibility protein homolog isoform X1 [K10605; EC 2.3.2.27]
- 111700805: Fanconi anemia group J protein homolog isoform X1 [K15362; EC 5.6.2.3]
- 111714446: fanconi-associated nuclease 1-like [K15363; EC 3.1.21.-, 3.1.4.1]
- Mlh1 (111703354): DNA mismatch repair protein Mlh1 isoform X1 [K08734]
- Pms2 (111697658): mismatch repair endonuclease PMS2-like [K10858]
- Rev1 (111703853): DNA repair protein REV1 [K03515; EC 2.7.7.-]
- 111713821: DNA polymerase eta isoform X1 [K03509; EC 2.7.7.7]
- PolI (111711646): DNA polymerase iota [K03510; EC 2.7.7.7]
- 111695021: DNA polymerase kappa-like isoform X1 [K03511; EC 2.7.7.7]
- 111716376: recQ-mediated genome instability protein 1 [K10990]
- 111700441: DNA topoisomerase 3-beta [K03165; EC 5.6.2.1]
- Top3beta (111706210): DNA topoisomerase 3-beta-1 [K03165; EC 5.6.2.1]
- Top3alpha (111708378): DNA topoisomerase 3-alpha isoform X1 [K03165; EC 5.6.2.1]
- Blm (111703353): Bloom syndrome protein homolog [K10901; EC 5.6.2.4]
- RpA-70 (111708505): LOW QUALITY PROTEIN: replication protein A 70 kDa DNA-binding subunit-like [K07466]
- 111698440: replication protein A 32 kDa subunit [K10739]
- 111712251: replication protein A 32 kDa subunit [K10739]
- mus81 (111709283): crossover junction endonuclease MUS81 isoform X1 [K08991; EC 3.1.22.-]
- mms4 (111706570): crossover junction endonuclease EME1 isoform X1 [K10882; EC 3.1.22.-]
- mei-9 (111702962): DNA repair endonuclease XPF isoform X1 [K10848; EC 3.1.-.-]
- Ercc1 (111715273): DNA excision repair protein ERCC-1-like [K10849]
- slx1 (111702522): structure-specific endonuclease subunit slx1 [K15078; EC 3.6.1.-]
